One subsystem of EMBL GEMs Geodermatophilus obscurus DSM 43160, a genome-scale metabolic model of Geodermatophilus obscurus DSM 43160: 60 reactions and 19 genes.
The model file names no subsystems; reactions are grouped by the subsystem or pathway that their identifiers have in BiGG, VMH, KEGG or MetaCyc, so a group may be only a fragment of its pathway.

reaction | equation | compartment | EC | gene rule | PMID
2-acyl-glycerophospho-ethanolamine acyltransferase (n-C12:0) | 2-Acyl-sn-glycero-3-phosphoethanolamine (n-C12:0) + ATP + Dodecanoate (n-C12:0) → AMP + Phosphatidylethanolamine (didodecanoyl, n-C12:0) + Diphosphate | cytosol | - | WP_012947024.1 or WP_012948568.1 | -
2-acyl-glycerophospho-ethanolamine acyltransferase (n-C14:0) | 2-Acyl-sn-glycero-3-phosphoethanolamine (n-C14:0) + ATP + Tetradecanoate (n-C14:0) → AMP + Phosphatidylethanolamine (ditetradecanoyl, n-C14:0) + Diphosphate | cytosol | - | WP_012947024.1 or WP_012948568.1 | -
2-acyl-glycerophospho-ethanolamine acyltransferase (n-C14:1) | 2-Acyl-sn-glycero-3-phosphoethanolamine (n-C14:1) + ATP + Tetradecenoate (n-C14:1) → AMP + Phosphatidylethanolamine (ditetradec-7-enoyl, n-C14:1) + Diphosphate | cytosol | - | WP_012947024.1 or WP_012948568.1 | -
2-acyl-glycerophospho-ethanolamine acyltransferase (n-C18:1) | 2-Acyl-sn-glycero-3-phosphoethanolamine (n-C18:1) + ATP + Octadecenoate (n-C18:1) → AMP + Phosphatidylethanolamine (dioctadec-11-enoyl, n-C18:1) + Diphosphate | cytosol | - | WP_012947024.1 or WP_012948568.1 | -
2-acyl-glycerophospho-glycerol acyltransferase (n-C12:0) | 2-Acyl-sn-glycero-3-phosphoglycerol (n-C12:0) + ATP + Dodecanoate (n-C12:0) → AMP + Phosphatidylglycerol (didodecanoyl, n-C12:0) + Diphosphate | cytosol | - | WP_012947024.1 or WP_012948568.1 | -
2-acyl-glycerophospho-glycerol acyltransferase (n-C14:0) | 2-Acyl-sn-glycero-3-phosphoglycerol (n-C14:0) + ATP + Tetradecanoate (n-C14:0) → AMP + Phosphatidylglycerol (ditetradecanoyl, n-C14:0) + Diphosphate | cytosol | - | WP_012947024.1 or WP_012948568.1 | -
2-acyl-glycerophospho-glycerol acyltransferase (n-C14:1) | 2-Acyl-sn-glycero-3-phosphoglycerol (n-C14:1) + ATP + Tetradecenoate (n-C14:1) → AMP + Phosphatidylglycerol (ditetradec-7-enoyl, n-C14:1) + Diphosphate | cytosol | - | WP_012947024.1 or WP_012948568.1 | -
2-acyl-glycerophospho-glycerol acyltransferase (n-C18:1) | 2-Acyl-sn-glycero-3-phosphoglycerol (n-C18:1) + ATP + Octadecenoate (n-C18:1) → AMP + Phosphatidylglycerol (dioctadec-11-enoyl, n-C18:1) + Diphosphate | cytosol | - | WP_012947024.1 or WP_012948568.1 | -
Diacylglycerol kinase (n-C16:0) | 1,2-Diacyl-sn-glycerol (dihexadecanoyl, n-C16:0) + ATP → ADP + H+ + 1,2-dihexadecanoyl-sn-glycerol 3-phosphate | cytosol | 2.7.1.107 | WP_012947029.1 | -
CDP-diacylglycerol synthetase (n-C16:0) | CTP + H+ + 1,2-dihexadecanoyl-sn-glycerol 3-phosphate → CDP-1,2-dihexadecanoylglycerol + Diphosphate | cytosol | 2.7.7.41 | WP_012949954.1 or WP_012949979.1 | -
CDPPT160 | CDP-1,2-dihexadecanoylglycerol + Myo-Inositol → CMP + H+ + Phosphatidyl 1D myo inositol | cytosol | - | WP_012949222.1 | -
Phosphatidylglycerol synthase (n-C16:0) | CDP-1,2-dihexadecanoylglycerol + Glycerol 3-phosphate → CMP + H+ + Phosphatidylglycerophosphate (dihexadecanoyl, n-C16:0) | cytosol | 2.7.8.5 | WP_012948797.1 or WP_012949931.1 | -
Phosphatidylserine syntase (n-C16:0) | CDP-1,2-dihexadecanoylglycerol + L-Serine → CMP + H+ + Phosphatidylserine (dihexadecanoyl, n-C16:0) | cytosol | 2.7.8.8 | WP_012950167.1 | -
Phosphatidylserine decarboxylase (n-C16:0) | H+ + Phosphatidylserine (dihexadecanoyl, n-C16:0) → CO2 + Phosphatidylethanolamine (dihexadecanoyl, n-C16:0) | cytosol | 4.1.1.65 | WP_012950166.1 | -
Lysophospholipase L2 (2-acylglycerophosphoethanolamine, n-C16:0) | 2-Acyl-sn-glycero-3-phosphoethanolamine (n-C16:0) + H2O → Sn-Glycero-3-phosphoethanolamine + H+ + Hexadecanoate (n-C16:0) | cytosol | 3.1.1.5 | WP_012948478.1 | -
Glycerophosphodiester phosphodiesterase (Glycerophosphoethanolamine) | Sn-Glycero-3-phosphoethanolamine + H2O → Ethanolamine + Glycerol 3-phosphate + H+ | cytosol | 3.1.4.46 | WP_012947442.1 or WP_012947953.1 or WP_012948580.1 or WP_049788576.1 | -
Glycerol-3-phosphate acyltransferase (C16:0) | Glycerol 3-phosphate + Palmitoyl-ACP (n-C16:0ACP) → 1-hexadecanoyl-sn-glycerol 3-phosphate + Acyl carrier protein | cytosol | 2.3.1.15 | - | -
1-hexadecanoyl-sn-glycerol 3-phosphate O-acyltransferase (n-C16:0) | 1-hexadecanoyl-sn-glycerol 3-phosphate + Palmitoyl-ACP (n-C16:0ACP) → Acyl carrier protein + 1,2-dihexadecanoyl-sn-glycerol 3-phosphate | cytosol | 2.3.1.51 | WP_041242381.1 | -
Glycerol-3-phosphate acyltransferase (C16:1) | Glycerol 3-phosphate + Cis-hexadec-9-enoyl-[acyl-carrier protein] (n-C16:1) → 1-hexadec-9-enoyl-sn-glycerol 3-phosphate + Acyl carrier protein | cytosol | 2.3.1.15 | - | -
1-hexadec-7-enoyl-sn-glycerol 3-phosphate O-acyltransferase (n-C16:1) | 1-hexadec-9-enoyl-sn-glycerol 3-phosphate + Cis-hexadec-9-enoyl-[acyl-carrier protein] (n-C16:1) → Acyl carrier protein + 1,2-dihexadec-9-enoyl-sn-glycerol 3-phosphate | cytosol | 2.3.1.51 | - | -
CDP-diacylglycerol synthetase (n-C16:1) | CTP + H+ + 1,2-dihexadec-9-enoyl-sn-glycerol 3-phosphate → CDP-1,2-dihexadec-9-enoylglycerol + Diphosphate | cytosol | 2.7.7.41 | WP_012949954.1 | -
Phosphatidylserine syntase (n-C16:1) | CDP-1,2-dihexadec-9-enoylglycerol + L-Serine → CMP + H+ + Phosphatidylserine (dihexadec-9-enoyl, n-C16:1) | cytosol | 2.7.8.8 | WP_012950167.1 | -
Phosphatidylserine decarboxylase (n-C16:1) | H+ + Phosphatidylserine (dihexadec-9-enoyl, n-C16:1) → CO2 + Phosphatidylethanolamine (dihexadec-9enoyl, n-C16:1) | cytosol | 4.1.1.65 | WP_012950166.1 | -
Glycerol-3-phosphate acyltransferase (C18:0) | Glycerol 3-phosphate + Octadecanoyl-ACP (n-C18:0ACP) → 1-octadecanoyl-sn-glycerol 3-phosphate + Acyl carrier protein | cytosol | 2.3.1.15 | - | -
1-octadecanoyl-sn-glycerol 3-phosphate O-acyltransferase (n-C18:0) | 1-octadecanoyl-sn-glycerol 3-phosphate + Octadecanoyl-ACP (n-C18:0ACP) → Acyl carrier protein + 1,2-dioctadecanoyl-sn-glycerol 3-phosphate | cytosol | 2.3.1.51 | - | -
CDP-diacylglycerol synthetase (n-C18:0) | CTP + H+ + 1,2-dioctadecanoyl-sn-glycerol 3-phosphate → CDP-1,2-dioctadecanoylglycerol + Diphosphate | cytosol | 2.7.7.41 | WP_012949954.1 | -
CDP-Diacylglycerol pyrophostatase (n-C18:0) | CDP-1,2-dioctadecanoylglycerol + H2O → CMP + 2 H+ + 1,2-dioctadecanoyl-sn-glycerol 3-phosphate | cytosol | 3.6.1.26 | - | -
Phosphatidylserine syntase (n-C18:0) | CDP-1,2-dioctadecanoylglycerol + L-Serine → CMP + H+ + Phosphatidylserine (dioctadecanoyl, n-C18:0) | cytosol | 2.7.8.8 | WP_012950167.1 | -
Phosphatidylserine decarboxylase (n-C18:0) | H+ + Phosphatidylserine (dioctadecanoyl, n-C18:0) → CO2 + Phosphatidylethanolamine (dioctadecanoyl, n-C18:0) | cytosol | 4.1.1.65 | WP_012950166.1 | -
Glycerol-3-phosphate acyltransferase (C18:1) | Glycerol 3-phosphate + Cis-octadec-11-enoyl-[acyl-carrier protein] (n-C18:1) → 1-octadec-11-enoyl-sn-glycerol 3-phosphate + Acyl carrier protein | cytosol | 2.3.1.15 | - | -
1-octadec-7-enoyl-sn-glycerol 3-phosphate O-acyltransferase (n-C18:1) | 1-octadec-11-enoyl-sn-glycerol 3-phosphate + Cis-octadec-11-enoyl-[acyl-carrier protein] (n-C18:1) → Acyl carrier protein + 1,2-dioctadec-11-enoyl-sn-glycerol 3-phosphate | cytosol | 2.3.1.51 | - | -
Glycerol-3-phosphate dehydrogenase (NAD) | Glycerol 3-phosphate + NAD+ ⇌ Dihydroxyacetone phosphate + H+ + NADH | cytosol | 1.1.1.94 | WP_012949782.1 or WP_012950037.1 or WP_012950989.1 | -
2-acyl-glycerophospho-ethanolamine acyltransferase (n-C16:0) | 2-Acyl-sn-glycero-3-phosphoethanolamine (n-C16:0) + ATP + Hexadecanoate (n-C16:0) → AMP + Phosphatidylethanolamine (dihexadecanoyl, n-C16:0) + Diphosphate | cytosol | 2.3.1.40 | WP_012947024.1 or WP_012948568.1 | -
2-acyl-glycerophospho-glycerol acyltransferase (n-C16:0) | 2-Acyl-sn-glycero-3-phosphoglycerol (n-C16:0) + ATP + Hexadecanoate (n-C16:0) → AMP + Phosphatidylglycerol (dihexadecanoyl, n-C16:0) + Diphosphate | cytosol | - | WP_012947024.1 or WP_012948568.1 | -
Lysophospholipase L2 (2-acylglycerophosphoethanolamine, n-C16:1) | 2-Acyl-sn-glycero-3-phosphoethanolamine (n-C16:1) + H2O → Sn-Glycero-3-phosphoethanolamine + H+ + Hexadecenoate (n-C16:1) | cytosol | - | - | -
2-acyl-glycerophospho-ethanolamine acyltransferase (n-C16:1) | 2-Acyl-sn-glycero-3-phosphoethanolamine (n-C16:1) + ATP + Hexadecenoate (n-C16:1) → AMP + Phosphatidylethanolamine (dihexadec-9enoyl, n-C16:1) + Diphosphate | cytosol | - | WP_012947024.1 or WP_012948568.1 | -
2-acyl-glycerophospho-glycerol acyltransferase (n-C16:1) | 2-Acyl-sn-glycero-3-phosphoglycerol (n-C16:1) + ATP + Hexadecenoate (n-C16:1) → AMP + Phosphatidylglycerol (dihexadec-9-enoyl, n-C16:1) + Diphosphate | cytosol | - | WP_012947024.1 or WP_012948568.1 | -
Lysophospholipase L2 (2-acylglycerophosphoethanolamine, n-C18:0) | 2-Acyl-sn-glycero-3-phosphoethanolamine (n-C18:0) + H2O → Sn-Glycero-3-phosphoethanolamine + H+ + Octadecanoate (n-C18:0) | cytosol | 3.1.1.5 | WP_012948478.1 | -
2-acyl-glycerophospho-ethanolamine acyltransferase (n-C18:0) | 2-Acyl-sn-glycero-3-phosphoethanolamine (n-C18:0) + ATP + Octadecanoate (n-C18:0) → AMP + Phosphatidylethanolamine (dioctadecanoyl, n-C18:0) + Diphosphate | cytosol | 2.3.1.40 | WP_012947024.1 or WP_012948568.1 | -
2-acyl-glycerophospho-glycerol acyltransferase (n-C18:0) | 2-Acyl-sn-glycero-3-phosphoglycerol (n-C18:0) + ATP + Octadecanoate (n-C18:0) → AMP + Phosphatidylglycerol (dioctadecanoyl, n-C18:0) + Diphosphate | cytosol | - | WP_012947024.1 or WP_012948568.1 | -
Lysophospholipase L2 (2-acylglycerophosphoglycerol, n-C16:0) | 2-Acyl-sn-glycero-3-phosphoglycerol (n-C16:0) + H2O → Glycerophosphoglycerol + H+ + Hexadecanoate (n-C16:0) | cytosol | - | - | -
Glycerophosphodiester phosphodiesterase (Glycerophosphoglycerol) | Glycerophosphoglycerol + H2O → Glycerol + Glycerol 3-phosphate + H+ | cytosol | 3.1.4.46 | WP_012947953.1 or WP_012948580.1 | -
Phosphatidylglycerol phosphate phosphatase (periplasm, n-C16:0) | H2O + Phosphatidylglycerophosphate (dihexadecanoyl, n-C16:0) → Phosphatidylglycerol (dihexadecanoyl, n-C16:0) + Phosphate | periplasm | 3.1.3.27 | - | -
Phospholipase A1 (phosphatidylglycerol, n-C16:0) (periplasm) | H2O + Phosphatidylglycerol (dihexadecanoyl, n-C16:0) → 2-Acyl-sn-glycero-3-phosphoglycerol (n-C16:0) + H+ + Hexadecanoate (n-C16:0) | periplasm | - | - | -
Phospholipase A1 (phosphatidylethanolamine, n-C12:0) (periplasm) | H2O + Phosphatidylethanolamine (didodecanoyl, n-C12:0) → 2-Acyl-sn-glycero-3-phosphoethanolamine (n-C12:0) + Dodecanoate (n-C12:0) + H+ | periplasm | - | - | -
Phospholipase A1 (phosphatidylethanolamine, n-C14:0) (periplasm) | H2O + Phosphatidylethanolamine (ditetradecanoyl, n-C14:0) → 2-Acyl-sn-glycero-3-phosphoethanolamine (n-C14:0) + H+ + Tetradecanoate (n-C14:0) | periplasm | - | - | -
Phospholipase A1 (phosphatidylethanolamine, n-C14:1) (periplasm) | H2O + Phosphatidylethanolamine (ditetradec-7-enoyl, n-C14:1) → 2-Acyl-sn-glycero-3-phosphoethanolamine (n-C14:1) + H+ + Tetradecenoate (n-C14:1) | periplasm | - | - | -
Phospholipase A1 (phosphatidylethanolamine, n-C16:0) (periplasm) | H2O + Phosphatidylethanolamine (dihexadecanoyl, n-C16:0) → 2-Acyl-sn-glycero-3-phosphoethanolamine (n-C16:0) + H+ + Hexadecanoate (n-C16:0) | periplasm | 3.1.1.32 | - | -
Phospholipase A1 (phosphatidylethanolamine, n-C16:1) (periplasm) | H2O + Phosphatidylethanolamine (dihexadec-9enoyl, n-C16:1) → 2-Acyl-sn-glycero-3-phosphoethanolamine (n-C16:1) + H+ + Hexadecenoate (n-C16:1) | periplasm | - | - | -
Phospholipase A1 (phosphatidylethanolamine, n-C18:0) (periplasm) | H2O + Phosphatidylethanolamine (dioctadecanoyl, n-C18:0) → 2-Acyl-sn-glycero-3-phosphoethanolamine (n-C18:0) + H+ + Octadecanoate (n-C18:0) | periplasm | 3.1.1.32 | - | -
Phospholipase A1 (phosphatidylethanolamine, n-C18:1) (periplasm) | H2O + Phosphatidylethanolamine (dioctadec-11-enoyl, n-C18:1) → 2-Acyl-sn-glycero-3-phosphoethanolamine (n-C18:1) + H+ + Octadecenoate (n-C18:1) | periplasm | - | - | -
Phospholipase A1 (phosphatidylglycerol, n-C12:0) (periplasm) | H2O + Phosphatidylglycerol (didodecanoyl, n-C12:0) → 2-Acyl-sn-glycero-3-phosphoglycerol (n-C12:0) + Dodecanoate (n-C12:0) + H+ | periplasm | - | - | -
Phospholipase A1 (phosphatidylglycerol, n-C14:0) (periplasm) | H2O + Phosphatidylglycerol (ditetradecanoyl, n-C14:0) → 2-Acyl-sn-glycero-3-phosphoglycerol (n-C14:0) + H+ + Tetradecanoate (n-C14:0) | periplasm | - | - | -
Phospholipase A1 (phosphatidylglycerol, n-C14:1) (periplasm) | H2O + Phosphatidylglycerol (ditetradec-7-enoyl, n-C14:1) → 2-Acyl-sn-glycero-3-phosphoglycerol (n-C14:1) + H+ + Tetradecenoate (n-C14:1) | periplasm | - | - | -
Phospholipase A1 (phosphatidylglycerol, n-C16:1) (periplasm) | H2O + Phosphatidylglycerol (dihexadec-9-enoyl, n-C16:1) → 2-Acyl-sn-glycero-3-phosphoglycerol (n-C16:1) + H+ + Hexadecenoate (n-C16:1) | periplasm | - | - | -
Phospholipase A1 (phosphatidylglycerol, n-C18:0) (periplasm) | H2O + Phosphatidylglycerol (dioctadecanoyl, n-C18:0) → 2-Acyl-sn-glycero-3-phosphoglycerol (n-C18:0) + H+ + Octadecanoate (n-C18:0) | periplasm | - | - | -
Phospholipase A1 (phosphatidylglycerol, n-C18:1) (periplasm) | H2O + Phosphatidylglycerol (dioctadec-11-enoyl, n-C18:1) → 2-Acyl-sn-glycero-3-phosphoglycerol (n-C18:1) + H+ + Octadecenoate (n-C18:1) | periplasm | - | - | -
Phospholipase A2 (phosphatidate, n-C18:1) (periplasm) | H2O + 1,2-dioctadec-11-enoyl-sn-glycerol 3-phosphate → 1-octadec-11-enoyl-sn-glycerol 3-phosphate + H+ + Octadecenoate (n-C18:1) | periplasm | - | - | -
Lysophospholipase L1 (2-acylglycerophosphotidate, n-C18:1) (periplasm) | 1-octadec-11-enoyl-sn-glycerol 3-phosphate + H2O → Glycerol 3-phosphate + H+ + Octadecenoate (n-C18:1) | periplasm | - | - | -
Sulfite reductase | 5 H+ + 3 NADH + Sulfite → 3 H2O + Hydrogen sulfide + 3 NAD+ | cytosol | - | - | -

Subsystem: Glycerophospholipid metabolism